Carbohydrate-active enzymes of one genome, by CAZy family (locus or protein name [GenBank protein]).
GlycosylTransferases (GT) in 3 proteins

GT2
  JOY27_00570 [QRF88410.1]
  JOY27_03200 [QRF88109.1]
  JOY27_02770 [QRF88031.1]

Together, these records describe Mycoplasmopsis bovis Mb304.